Photosynthesis > photophosphorylation > chlororespiration > NADH dehydrogenase-like (NDH) complex > membrane subcomplex M
Lactuca sativa, MapMan bin assignment (PLAZA 5.0)

Identifier: 1.1.8.1.1
Parent bin: Photosynthesis > photophosphorylation > chlororespiration > NADH dehydrogenase-like (NDH) complex
Child terms with annotated genes: Photosynthesis > photophosphorylation > chlororespiration > NADH dehydrogenase-like (NDH) complex > membrane subcomplex M > component NdhG (1)

Photosynthesis > photophosphorylation > chlororespiration > NADH dehydrogenase-like (NDH) complex > membrane subcomplex M > component NdhG (1):
Lsat_1_v5_gn_6_54121
